# RNA polymerase - Iamia sp. SCSIO 61187
KEGG pathway iam03020
Organism: Iamia sp. SCSIO 61187 (Prokaryotes > Bacteria > Actinomycetota > Iamia)
The steps and any description are KEGG's general ones. This genome's genes are matched to them by orthology.
Class: Genetic Information Processing > Transcription

## Genes
- HC251_03315: DNA-directed RNA polymerase subunit beta [K03043; EC 2.7.7.6]
- HC251_03320: DNA-directed RNA polymerase subunit beta' [K03046; EC 2.7.7.6]
- HC251_03535: DNA-directed RNA polymerase subunit alpha [K03040; EC 2.7.7.6]
- rpoZ (HC251_11995): DNA-directed RNA polymerase subunit omega [K03060; EC 2.7.7.6]
